eciYali_batch (ecModels, model): Phenylalanine, tyrosine and tryptophan biosynthesis
Organism: Yarrowia lipolytica CLIB122
71 reactions and 20 genes.

1. 2-deoxy-D-arabino-heptulosonate 7-phosphate synthetase (arm)
   D-erythrose 4-phosphate + H2O + phosphoenolpyruvate → pmet_y000020  (mitochondrion)
   Genes: YALI0B20020g or YALI0C06952g

2. 2-deoxy-D-arabino-heptulosonate 7-phosphate synthetase (No1)
   pmet_y000020 [mitochondrion] + 2.2769e-06 prot_Q6CDZ3 [cytoplasm] → 7-phospho-2-dehydro-3-deoxy-D-arabino-heptonic acid [mitochondrion] + phosphate [mitochondrion]
   Genes: YALI0B20020g

3. 2-deoxy-D-arabino-heptulosonate 7-phosphate synthetase (No2)
   pmet_y000020 [mitochondrion] + 2.2769e-06 prot_Q6CCS4 [cytoplasm] → 7-phospho-2-dehydro-3-deoxy-D-arabino-heptonic acid [mitochondrion] + phosphate [mitochondrion]
   Genes: YALI0C06952g

4. 3-deoxy-D-arabino-heptulosonate 7-phosphate synthetase (arm)
   D-erythrose 4-phosphate + H2O + phosphoenolpyruvate → pmet_y000042  (cytoplasm)
   Genes: YALI0B20020g or YALI0C06952g

5. 3-deoxy-D-arabino-heptulosonate 7-phosphate synthetase (No1)
   2.2769e-06 prot_Q6CDZ3 + pmet_y000042 → 7-phospho-2-dehydro-3-deoxy-D-arabino-heptonic acid + phosphate  (cytoplasm)
   Genes: YALI0B20020g

6. 3-dehydroquinate synthase (No1)
   7-phospho-2-dehydro-3-deoxy-D-arabino-heptonic acid + 8.9606e-07 prot_Q6C1X5 → 3-dehydroquinate + phosphate  (cytoplasm)
   Genes: YALI0F12639g

7. 3-dehydroquinate dehydratase (No1)
   3-dehydroquinate + 8.9606e-07 prot_Q6C1X5 → 3-dehydroshikimate + H2O  (cytoplasm)
   Genes: YALI0F12639g

8. shikimate dehydrogenase (No1)
   3-dehydroshikimate + H+ + NADPH + 2.898e-06 prot_Q6C1X5 → NADP(+) + shikimate  (cytoplasm)
   Genes: YALI0F12639g

9. prephenate dehydrogenase (NADP) (No1)
   NADP(+) + prephenate + 1.0562e-05 prot_Q6C1B7 → 3-(4-hydroxyphenyl)pyruvate + CO2 + NADPH  (cytoplasm)
   Genes: YALI0F17644g

10. tyrosine transaminase (No1)
   3-(4-hydroxyphenyl)pyruvate + L-glutamate + 1.3228e-06 prot_Q6C551 → 2-oxoglutarate + L-tyrosine  (cytoplasm)
   Genes: YALI0E20977g

11. aspartate transaminase (arm)
   2-oxoglutarate + L-aspartate → pmet_y000216  (cytoplasm)
   Genes: YALI0B02178g or YALI0F29337g

12. aspartate transaminase (No1)
   pmet_y000216 + 8.6266e-07 prot_Q6CFZ7 → L-glutamate + oxaloacetate  (cytoplasm)
   Genes: YALI0B02178g

13. 2-aminoadipate transaminase (arm)
   2-oxoadipic acid + L-glutamate → pmet_y000018  (cytoplasm)
   Genes: YALI0E08360g or YALI0E20977g or YALI0E28787g

14. 2-aminoadipate transaminase (No1)
   pmet_y000018 + 1.3228e-06 prot_Q6C6L9 → 2-oxoglutarate + L-2-aminoadipate  (cytoplasm)
   Genes: YALI0E08360g

15. L-erythro-4-hydroxyglutamate:2-oxoglutarate aminotransferase (arm)
   2-oxoglutarate + erythro-4-hydroxy-L-glutamic acid → pmet_y000681  (cytoplasm)
   Genes: YALI0B02178g or YALI0F29337g

16. L-erythro-4-hydroxyglutamate:2-oxoglutarate aminotransferase (No1)
   8.6266e-07 prot_Q6CFZ7 + pmet_y000681 → L-glutamate + 4-hydroxy-2-oxoglutarate  (cytoplasm)
   Genes: YALI0B02178g

17. histidinol-phosphate transaminase (No1)
   3-(imidazol-4-yl)-2-oxopropyl dihydrogen phosphate + L-glutamate + 8.9606e-08 prot_Q6C7F4 → 2-oxoglutarate + L-histidinol phosphate  (cytoplasm)
   Genes: YALI0E01254g

18. phenylalanine transaminase (No1)
   2-oxoglutarate + L-phenylalanine + 2.3148e-07 prot_Q6C551 → keto-phenylpyruvate + L-glutamate  (cytoplasm)
   Genes: YALI0E20977g

19. tryptophan transaminase (No1)
   keto-phenylpyruvate + L-tryptophan + 1.4393e-05 prot_Q6CCZ6 → indole-3-pyruvate + L-phenylalanine  (cytoplasm)
   Genes: YALI0C05258g

20. phenylalanine transaminase (No1)
   L-phenylalanine + pyruvate + 1.4393e-05 prot_Q6CCZ6 → keto-phenylpyruvate + L-alanine  (cytoplasm)
   Genes: YALI0C05258g

21. phenylalanine transaminase (reversible) (No1)
   keto-phenylpyruvate + L-glutamate + 1.3228e-06 prot_Q6C551 → 2-oxoglutarate + L-phenylalanine  (cytoplasm)
   Genes: YALI0E20977g

22. tryptophan transaminase (No1)
   2-oxoglutarate + L-tryptophan + 4.9077e-07 prot_Q6C551 → indole-3-pyruvate + L-glutamate  (cytoplasm)
   Genes: YALI0E20977g

23. aspartate transaminase (reversible) (arm)
   L-glutamate + oxaloacetate → pmet_y000216_REV  (cytoplasm)
   Genes: YALI0B02178g or YALI0F29337g

24. aspartate transaminase (reversible) (No1)
   4.8393e-07 prot_Q6CFZ7 + pmet_y000216_REV → 2-oxoglutarate + L-aspartate  (cytoplasm)
   Genes: YALI0B02178g

25. 2-aminoadipate transaminase (reversible) (arm)
   2-oxoglutarate + L-2-aminoadipate → pmet_y000018_REV  (cytoplasm)
   Genes: YALI0E08360g or YALI0E20977g or YALI0E28787g

26. 2-aminoadipate transaminase (reversible) (No1)
   4.9077e-07 prot_Q6C6L9 + pmet_y000018_REV → 2-oxoadipic acid + L-glutamate  (cytoplasm)
   Genes: YALI0E08360g

27. 2-aminoadipate transaminase (reversible) (No2)
   4.9077e-07 prot_Q6C551 + pmet_y000018_REV → 2-oxoadipic acid + L-glutamate  (cytoplasm)
   Genes: YALI0E20977g

28. 2-aminoadipate transaminase (reversible) (No3)
   3.6216e-05 prot_Q6C490 + pmet_y000018_REV → 2-oxoadipic acid + L-glutamate  (cytoplasm)
   Genes: YALI0E28787g

29. tyrosine transaminase (reversible) (No1)
   2-oxoglutarate + L-tyrosine + 4.8225e-07 prot_Q6C551 → 3-(4-hydroxyphenyl)pyruvate + L-glutamate  (cytoplasm)
   Genes: YALI0E20977g

30. tyrosine transaminase (No1)
   3-(4-hydroxyphenyl)pyruvate + L-alanine + 1.4393e-05 prot_Q6CCZ6 → L-tyrosine + pyruvate  (cytoplasm)
   Genes: YALI0C05258g

31. tyrosine transaminase (reversible) (No1)
   L-tyrosine + pyruvate + 1.4393e-05 prot_Q6CCZ6 → 3-(4-hydroxyphenyl)pyruvate + L-alanine  (cytoplasm)
   Genes: YALI0C05258g

32. 4-hydroxyphenylpyruvate dioxygenase (No1)
   3-(4-hydroxyphenyl)pyruvate + oxygen + 0.00012626 prot_Q6CDR5 → CO2 + homogentisate  (cytoplasm)
   Genes: YALI0B21846g

33. homogentisate 1,2-dioxygenase, EC 1.13.11.5
   oxygen + homogentisate → H+ + 4-maleyl-acetoacetate  (cytoplasm)
   Note: Manual curation from iYali4

34. maleylacetoacetate isomerase, EC 5.2.1.2
   4-maleyl-acetoacetate → 4-fumaryl-acetoacetate  (cytoplasm)
   Note: Manual curation from iYali4

35. fumarylacetoacetase, EC 3.7.1.2
   H2O + 4-fumaryl-acetoacetate → fumarate + H+ + acetoacetate  (cytoplasm)
   Note: Manual curation from iYali4

36. maleylacetoacetate isomerase (reversible), EC 5.2.1.2
   4-fumaryl-acetoacetate → 4-maleyl-acetoacetate  (cytoplasm)
   Note: Manual curation from iYali4

37. phenylalanine transaminase (reversible) (No1)
   keto-phenylpyruvate + L-alanine + 1.4393e-05 prot_Q6CCZ6 → L-phenylalanine + pyruvate  (cytoplasm)
   Genes: YALI0C05258g

38. aspartate transaminase (reversible) (No2)
   4.8393e-07 prot_Q6BZZ9 + pmet_y000216_REV → 2-oxoglutarate + L-aspartate  (cytoplasm)
   Genes: YALI0F29337g

39. L-erythro-4-hydroxyglutamate:2-oxoglutarate aminotransferase (No2)
   8.6266e-07 prot_Q6BZZ9 + pmet_y000681 → L-glutamate + 4-hydroxy-2-oxoglutarate  (cytoplasm)
   Genes: YALI0F29337g

40. 2-aminoadipate transaminase (No2)
   pmet_y000018 + 1.3228e-06 prot_Q6C551 → 2-oxoglutarate + L-2-aminoadipate  (cytoplasm)
   Genes: YALI0E20977g

41. 2-aminoadipate transaminase (No3)
   pmet_y000018 + 1.8038e-07 prot_Q6C490 → 2-oxoglutarate + L-2-aminoadipate  (cytoplasm)
   Genes: YALI0E28787g

42. aspartate transaminase (No2)
   pmet_y000216 + 8.6266e-07 prot_Q6BZZ9 → L-glutamate + oxaloacetate  (cytoplasm)
   Genes: YALI0F29337g

43. shikimate kinase (No1)
   ATP + shikimate + 4.6296e-06 prot_Q6C1X5 → 3-phosphoshikimic acid + ADP + H+  (cytoplasm)
   Genes: YALI0F12639g

44. 3-phosphoshikimate 1-carboxyvinyltransferase (No1)
   3-phosphoshikimic acid + phosphoenolpyruvate + 8.2672e-06 prot_Q6C1X5 → 5-O-(1-carboxyvinyl)-3-phosphoshikimic acid + phosphate  (cytoplasm)
   Genes: YALI0F12639g

45. chorismate synthase (No1)
   5-O-(1-carboxyvinyl)-3-phosphoshikimic acid + 0.00031928 prot_Q6C8Q1 → chorismate + phosphate  (cytoplasm)
   Genes: YALI0D17930g

46. anthranilate synthase (No1)
   chorismate + L-glutamine + 0.00047893 prot_Q6C5V8 + 0.00047893 prot_Q6C9H7 → anthranilate + H+ + L-glutamate + pyruvate  (cytoplasm)
   Genes: YALI0E14751g and YALI0D11110g

47. anthranilate phosphoribosyltransferase (No1)
   anthranilate + PRPP + 9.5785e-05 prot_Q6C7L2 → diphosphate + N-(5-phospho-beta-D-ribosyl)anthranilate  (cytoplasm)
   Genes: YALI0D27170g

48. phosphoribosylanthranilate isomerase, EC 5.3.1.24
   N-(5-phospho-beta-D-ribosyl)anthranilate → 1-(2-carboxyphenylamino)-1-deoxy-D-ribulose 5-phosphate  (cytoplasm)
   Genes: YALI0B07667g
   Note: Reaction included due to bidirectional BLAST with S. cerevisiae gene, added by getModelFromHomology

49. indole-3-glycerol-phosphate synthase (No1)
   1-(2-carboxyphenylamino)-1-deoxy-D-ribulose 5-phosphate + H+ + 2.5025e-05 prot_Q6C9H7 → 1-C-(indol-3-yl)glycerol 3-phosphate + CO2 + H2O  (cytoplasm)
   Genes: YALI0D11110g

50. tryptophan synthase (indoleglycerol phosphate) (No1)
   1-C-(indol-3-yl)glycerol 3-phosphate + L-serine + 0.012456 prot_Q6C0G7 → glyceraldehyde 3-phosphate + H2O + L-tryptophan  (cytoplasm)
   Genes: YALI0F24893g

51. chorismate mutase (No1)
   chorismate + 7.6947e-07 prot_Q6C5J7 → prephenate  (cytoplasm)
   Genes: YALI0E17479g

52. prephenate dehydratase (No1)
   H+ + prephenate + 1.4378e-07 prot_Q6CEA0 → CO2 + H2O + keto-phenylpyruvate  (cytoplasm)
   Genes: YALI0B17336g

53. 3-deoxy-D-arabino-heptulosonate 7-phosphate synthetase (No2)
   2.2769e-06 prot_Q6CCS4 + pmet_y000042 → 7-phospho-2-dehydro-3-deoxy-D-arabino-heptonic acid + phosphate  (cytoplasm)
   Genes: YALI0C06952g

54. aspartate transaminase (arm)
   L-glutamate + oxaloacetate → pmet_y000217  (mitochondrion)
   Genes: YALI0B02178g or YALI0F29337g

55. aspartate transaminase (No1)
   4.8393e-07 prot_Q6CFZ7 [cytoplasm] + pmet_y000217 [mitochondrion] → 2-oxoglutarate [mitochondrion] + L-aspartate [mitochondrion]
   Genes: YALI0B02178g

56. L-erythro-4-hydroxyglutamate:2-oxoglutarate aminotransferase (arm)
   2-oxoglutarate + erythro-4-hydroxy-L-glutamic acid → pmet_y000682  (mitochondrion)
   Genes: YALI0B02178g or YALI0F29337g

57. L-erythro-4-hydroxyglutamate:2-oxoglutarate aminotransferase (No1)
   8.6266e-07 prot_Q6CFZ7 [cytoplasm] + pmet_y000682 [mitochondrion] → L-glutamate [mitochondrion] + 4-hydroxy-2-oxoglutarate [mitochondrion]
   Genes: YALI0B02178g

58. L-erythro-4-hydroxyglutamate:2-oxoglutarate aminotransferase (No2)
   8.6266e-07 prot_Q6BZZ9 [cytoplasm] + pmet_y000682 [mitochondrion] → L-glutamate [mitochondrion] + 4-hydroxy-2-oxoglutarate [mitochondrion]
   Genes: YALI0F29337g

59. aspartate transaminase (No2)
   4.8393e-07 prot_Q6BZZ9 [cytoplasm] + pmet_y000217 [mitochondrion] → 2-oxoglutarate [mitochondrion] + L-aspartate [mitochondrion]
   Genes: YALI0F29337g

60. aspartate transaminase (arm)
   2-oxoglutarate + L-aspartate → pmet_y000218  (peroxisome)
   Genes: YALI0B02178g or YALI0F29337g

61. aspartate transaminase (No1)
   8.6266e-07 prot_Q6CFZ7 [cytoplasm] + pmet_y000218 [peroxisome] → L-glutamate [peroxisome] + oxaloacetate [peroxisome]
   Genes: YALI0B02178g

62. tyrosine transaminase (arm)
   3-(4-hydroxyphenyl)pyruvate + L-glutamate → pmet_y001065  (peroxisome)
   Genes: YALI0B02178g or YALI0F29337g

63. tyrosine transaminase (No1)
   4.1459e-07 prot_Q6CFZ7 [cytoplasm] + pmet_y001065 [peroxisome] → 2-oxoglutarate [peroxisome] + L-tyrosine [peroxisome]
   Genes: YALI0B02178g

64. L-erythro-4-hydroxyglutamate:2-oxoglutarate aminotransferase (arm)
   2-oxoglutarate + erythro-4-hydroxy-L-glutamic acid → pmet_y000683  (peroxisome)
   Genes: YALI0B02178g or YALI0F29337g

65. L-erythro-4-hydroxyglutamate:2-oxoglutarate aminotransferase (No1)
   8.6266e-07 prot_Q6CFZ7 [cytoplasm] + pmet_y000683 [peroxisome] → 4-hydroxy-2-oxoglutarate [peroxisome] + L-glutamate [peroxisome]
   Genes: YALI0B02178g

66. aspartate transaminase (reversible) (arm)
   L-glutamate + oxaloacetate → pmet_y000218_REV  (peroxisome)
   Genes: YALI0B02178g or YALI0F29337g

67. aspartate transaminase (reversible) (No1)
   4.8393e-07 prot_Q6CFZ7 [cytoplasm] + pmet_y000218_REV [peroxisome] → 2-oxoglutarate [peroxisome] + L-aspartate [peroxisome]
   Genes: YALI0B02178g

68. aspartate transaminase (reversible) (No2)
   4.8393e-07 prot_Q6BZZ9 [cytoplasm] + pmet_y000218_REV [peroxisome] → 2-oxoglutarate [peroxisome] + L-aspartate [peroxisome]
   Genes: YALI0F29337g

69. L-erythro-4-hydroxyglutamate:2-oxoglutarate aminotransferase (No2)
   8.6266e-07 prot_Q6BZZ9 [cytoplasm] + pmet_y000683 [peroxisome] → 4-hydroxy-2-oxoglutarate [peroxisome] + L-glutamate [peroxisome]
   Genes: YALI0F29337g

70. tyrosine transaminase (No2)
   4.1459e-07 prot_Q6BZZ9 [cytoplasm] + pmet_y001065 [peroxisome] → 2-oxoglutarate [peroxisome] + L-tyrosine [peroxisome]
   Genes: YALI0F29337g

71. aspartate transaminase (No2)
   8.6266e-07 prot_Q6BZZ9 [cytoplasm] + pmet_y000218 [peroxisome] → L-glutamate [peroxisome] + oxaloacetate [peroxisome]
   Genes: YALI0F29337g